One subsystem of 38626 (GEMsforTrophicLevels), a genome-scale metabolic model of Phascolarctos cinereus: 520 reactions and 75 genes (part 2 of 3).

191. Acyl-CoA Oxidase, EC 1.3.3.6
   decanoyl-CoA + ubiquinone => (2E)-decenoyl-CoA + ubiquinol  (mitochondria)
   Genes: ACOX1 or ACOX3
   Evidence: PMID 17603022, 1774065, 3597357, 6240978, 7876265

192. Fatty Acid Beta Oxidation (C10->Ohc10), Mitochondrial
   decanoyl-CoA + FAD + H2O => (S)-hydroxydecanoyl-CoA + FADH2  (mitochondria)
   Genes: (ACADM or ENSPCIG00000033713) and ECHS1
   Evidence: PMID 1730577, 1912723, 7318031

193. Transport of (S)-3-Hydroxydecanoyl Coenzyme A from Mitochondria into the Cytosol
   (S)-hydroxydecanoyl-CoA [mitochondria] <=> (S)-hydroxydecanoyl-CoA [cytosol]
   Genes: DBI
   Evidence: PMID 20511713, 11859412, 16908521, 8001684

194. Fatty Acid Beta Oxidation (C10->C8), Mitochondrial
   CoA + decanoyl-CoA + FAD + H2O + NAD+ => acetyl-CoA + FADH2 + H+ + NADH + octanoyl-CoA  (mitochondria)
   Genes: (ACADM or ENSPCIG00000033713) and ECHS1 and ACAA2 and HADH
   Evidence: PMID 20195903, 20490924

195. Fatty Acid Beta Oxidation (C12->Ohc12), Mitochondrial
   FAD + H2O + lauroyl-CoA => (S)-3-hydroxydodecanoyl-CoA + FADH2  (mitochondria)
   Genes: (ACADM or ENSPCIG00000033713) and ECHS1
   Evidence: PMID 1730577

196. Transport of (S)-3-Hydroxydodecanoyl Coenzyme A from Mitochondria into the Cytosol
   (S)-3-hydroxydodecanoyl-CoA [mitochondria] <=> (S)-3-hydroxydodecanoyl-CoA [cytosol]
   Genes: DBI
   Evidence: PMID 20511713, 11859412, 16908521, 8001684

197. Fatty Acid Beta Oxidation (C14->C14Oh), Mitochondrial
   FAD + H2O + myristoyl-CoA => (S)-3-hydroxytetradecanoyl-CoA + FADH2  (mitochondria)
   Genes: ACADVL and HADHA
   Evidence: PMID 11427448

198. Transport of (S)-3-Hydroxytetradecanoyl Coenzyme A from Mitochondria into the Cytosol
   (S)-3-hydroxytetradecanoyl-CoA [mitochondria] <=> (S)-3-hydroxytetradecanoyl-CoA [cytosol]
   Genes: DBI
   Evidence: PMID 20511713, 11859412, 16908521, 8001684

199. Fatty Acid Beta Oxidation (C16->C16Oh), Mitochondrial
   FAD + H2O + palmitoyl-CoA => FADH2 + 3-Hydroxyhexadecanoyl Coenzyme A  (mitochondria)
   Genes: ACADVL and HADHA
   Evidence: PMID 9510849

200. Transport of 3-Hydroxyhexadecanoylcoa from Mitochondria into the Cytosol
   3-Hydroxyhexadecanoyl Coenzyme A [mitochondria] <=> 3-Hydroxyhexadecanoyl Coenzyme A [cytosol]
   Genes: DBI
   Evidence: PMID 20511713, 11859412, 16908521, 8001684

201. Fatty Acid Beta Oxidation (C18->C18Oh), Mitochondrial
   FAD + H2O + stearoyl-CoA => FADH2 + (S)-3-Hydroxyoctadecanoyl Coenzyme A  (mitochondria)
   Genes: ACADVL and HADHA
   Evidence: PMID 11751554

202. Transport of (S)-3-Hydroxyoctadecanoyl Coenzyme A from Mitochondria into the Cytosol
   (S)-3-Hydroxyoctadecanoyl Coenzyme A [mitochondria] <=> (S)-3-Hydroxyoctadecanoyl Coenzyme A [cytosol]
   Genes: DBI
   Evidence: PMID 20511713, 11859412, 16908521, 8001684

203. Beta Oxidation of Fatty Acid, EC 4.2.1.74
   CoA + dihomo-gamma-linolenoyl-CoA + FAD + H2O + NAD+ => acetyl-CoA + FADH2 + gamma-linolenoyl-CoA + H+ + NADH  (mitochondria)
   Genes: ACADM or ACADS or ENSPCIG00000033713

204. Beta Oxidation of Fatty Acid, EC 4.2.1.74
   5 CoA + gamma-linolenoyl-CoA + 5 H2O + 5 NAD+ + 2 O2 => 5 acetyl-CoA + 5 H+ + 2 H2O2 + 5 NADH + octanoyl-CoA  (mitochondria)
   Genes: ACADM or ACADS or ENSPCIG00000033713

205. Fatty Acid Beta Oxidation (C18:3->C16:3), Mitochondrial
   CoA + FAD + gamma-linolenoyl-CoA + H2O + NAD+ => acetyl-CoA + FADH2 + H+ + NADH + 4,7,10-Hexadecatrienoyl Coenzyme A  (mitochondria)
   Genes: ACADVL and HADHB and HADHA
   Evidence: PMID 20195903, 20490924

206. Fatty Acid Beta Oxidation (C16:3->C16:4), Mitochondrial
   FAD + 4,7,10-Hexadecatrienoyl Coenzyme A => FADH2 + 2,4,7,10-Hexadecatetraenoyl Coenzyme A  (mitochondria)
   Genes: ACADVL

207. Fatty Acid Beta Oxidation (C16:4->C16:3), Mitochondrial
   H+ + NADPH + 2,4,7,10-Hexadecatetraenoyl Coenzyme A => NADP+ + 3,7,10-Hexadecatrienoyl Coenzyme A  (mitochondria)
   Genes: DECR1
   Evidence: PMID 7818482

208. Isomerization (C16:3), Mitochondrial
   3,7,10-Hexadecatrienoyl Coenzyme A => 2,7,10-Hexadecatrienoyl Coenzyme A  (mitochondria)
   Genes: ECI1

209. Fatty Acid Beta Oxidation (C16:3->C14:2), Mitochondrial
   CoA + H2O + NAD+ + 2,7,10-Hexadecatrienoyl Coenzyme A => acetyl-CoA + H+ + NADH + 5,8-Tetradecadienoyl Coenzyme A  (mitochondria)
   Genes: HADHB and HADHA
   Evidence: PMID 20195903, 20490924

210. Fatty Acid Beta Oxidation (C14:2->C12:2), Mitochondrial
   CoA + FAD + H2O + NAD+ + 5,8-Tetradecadienoyl Coenzyme A => acetyl-CoA + FADH2 + H+ + NADH + 3,6-Dodecadienoyl Coenzyme A  (mitochondria)
   Genes: ACADVL and HADHB and HADHA
   Evidence: PMID 20195903, 20490924

211. Isomerization (C12:2), Mitochondrial
   3,6-Dodecadienoyl Coenzyme A => 2,6-Dodecadienoyl Coenzyme A  (mitochondria)
   Genes: ECI1

212. Fatty Acid Beta Oxidation (C12:2->C10:1), Mitochondrial
   CoA + H2O + NAD+ + 2,6-Dodecadienoyl Coenzyme A => 4-cis-decenoyl-CoA + acetyl-CoA + H+ + NADH  (mitochondria)
   Genes: ECHS1 and ACAA2 and HADH
   Evidence: PMID 20195903, 20490924

213. Acyl Coenzyme A Oxidase, EC 1.3.3.6
   4-cis-decenoyl-CoA + O2 => 2-trans-4-cis-decadienoyl-CoA + H2O2  (mitochondria)
   Genes: ACOX1
   Evidence: PMID 11356164, 7775433

214. Reduction (C10:2->C10:1), Mitochondrial
   2-trans-4-cis-decadienoyl-CoA + H+ + NADPH => NADP+ + trans-3-decenoyl-CoA  (mitochondria)
   Genes: DECR1
   Evidence: PMID 7818482

215. Beta Oxidation Fatty Acid, EC 4.2.1.74
   (8Z,11Z,14Z,17Z)-eicosatetraenoyl-CoA + CoA + FAD + H2O + NAD+ => (6Z,9Z,12Z,15Z)-octadecatetraenoyl-CoA + acetyl-CoA + FADH2 + H+ + NADH  (mitochondria)
   Genes: ACADM or ACADS or ENSPCIG00000033713

216. Beta Oxidation of Fatty Acid, EC 4.2.1.74
   (6Z,9Z,12Z,15Z)-octadecatetraenoyl-CoA + 5 CoA + FAD + 5 H2O + 5 NAD+ => 5 acetyl-CoA + FADH2 + 5 H+ + 5 NADH + octanoyl-CoA  (mitochondria)
   Genes: ACADM or ACADS or ENSPCIG00000033713

217. Fatty Acid Beta Oxidation (C18:4->C16:4), Mitochondrial
   (6Z,9Z,12Z,15Z)-octadecatetraenoyl-CoA + CoA + FAD + H2O + NAD+ => acetyl-CoA + FADH2 + H+ + NADH + 4,7,10,13-Hexadecatetraenoyl Coenzyme A  (mitochondria)
   Genes: ACADVL and HADHB and HADHA
   Evidence: PMID 20195903, 20490924

218. Fatty Acid Beta Oxidation (C16:4->C16:5), Mitochondrial
   FAD + 4,7,10,13-Hexadecatetraenoyl Coenzyme A => FADH2 + 2,4,7,10,13-Hexadecapentaenoyl Coenzyme A  (mitochondria)
   Genes: ACADVL

219. Fatty Acid Beta Oxidation (C16:5->C16:4), Mitochondrial
   H+ + NADPH + 2,4,7,10,13-Hexadecapentaenoyl Coenzyme A => NADP+ + 3,7,10,13-Hexadecatetraenoyl Coenzyme A  (mitochondria)
   Genes: DECR1
   Evidence: PMID 7818482

220. Isomerization (C16:4), Mitochondrial
   3,7,10,13-Hexadecatetraenoyl Coenzyme A => 2,7,10,13-Hexadecatetraenoyl Coenzyme A  (mitochondria)
   Genes: ECI1

221. Fatty Acid Beta Oxidation (C16:4->C14:3), Mitochondrial
   CoA + H2O + NAD+ + 2,7,10,13-Hexadecatetraenoyl Coenzyme A => acetyl-CoA + H+ + NADH + 5,8,11-Tetradecatrienoyl Coenzyme A  (mitochondria)
   Genes: HADHB and HADHA
   Evidence: PMID 20195903, 20490924

222. Beta Oxidation of Long Chain Fatty Acid, EC 4.2.1.74
   (7Z,10Z,13Z,16Z)-docosatetraenoyl-CoA + CoA + FAD + H2O + NAD+ => acetyl-CoA + arachidonyl-CoA + FADH2 + H+ + NADH  (mitochondria)
   Genes: ACADM or ACADS or ENSPCIG00000033713

223. Beta Oxidation of Long Chain Fatty Acid, EC 1.3.99.3
   arachidonyl-CoA + 9 CoA + 5 FAD + 9 H2O + 9 NAD+ => 10 acetyl-CoA + 5 FADH2 + 9 H+ + 9 NADH  (mitochondria)
   Genes: ACADM or ACADS or ENSPCIG00000033713
   Evidence: PMID 2565344, 3035565

224. Acyl Coenzyme A Oxidase, EC 1.3.3.6
   arachidonyl-CoA + O2 => 2-trans-cis,cis,cis,cis-4,8,11,14-eicosapentaenoyl-CoA + H2O2  (mitochondria)
   Genes: ACOX1
   Evidence: PMID 10407780, 7775433

225. Beta Oxidation of Long Chain Fatty Acid, EC 4.2.1.74
   (4Z,7Z,10Z,13Z,16Z)-docosapentaenoyl-CoA + CoA + H2O + NAD+ + O2 => (5Z,8Z,11Z,14Z,17Z)-eicosapentaenoyl-CoA + acetyl-CoA + H+ + H2O2 + NADH  (mitochondria)
   Genes: ACADM or ACADS or ENSPCIG00000033713

226. Beta Oxidation of Fatty Acid, EC 4.2.1.74
   (5Z,8Z,11Z,14Z,17Z)-eicosapentaenoyl-CoA + CoA + H2O + NAD+ => (6Z,9Z,12Z,15Z)-octadecatetraenoyl-CoA + acetyl-CoA + H+ + NADH  (mitochondria)
   Genes: ACADM or ACADS or ENSPCIG00000033713

227. Beta Oxidation of Long Chain Fatty Acid, EC 4.2.1.74
   (4Z,7Z,10Z,13Z,16Z,19Z)-docosahexaenoyl-CoA + CoA + H2O + NAD+ => (5Z,8Z,11Z,14Z,17Z)-eicosapentaenoyl-CoA + acetyl-CoA + H+ + NADH  (mitochondria)
   Genes: ACADM or ACADS or ENSPCIG00000033713
   Evidence: PMID 2565344, 3035565

228. Beta Oxidation of Long Chain Fatty Acid, EC 4.2.1.74
   (15Z)-tetracosenoyl-CoA + 3 CoA + 3 H2O + 3 NAD+ + 3 O2 => 3 acetyl-CoA + 3 H+ + 3 H2O2 + 3 NADH + oleoyl-CoA  (peroxisome)
   Genes: (ACAA1 and HSD17B4 and ACOX1) or (ACAA1 and ACOX1 and EHHADH)

229. Beta Oxidation of Long Chain Fatty Acid, EC 4.2.1.74
   (9Z,12Z,15Z,18Z)-tetracosatetraenoyl-CoA + CoA + H2O + NAD+ + O2 => acetyl-CoA + H+ + H2O2 + NADH + (7Z,10Z,13Z,16Z)-docosatetraenoyl-CoA  (peroxisome)
   Genes: (ACAA1 and HSD17B4 and ACOX1) or (ACAA1 and ACOX1 and EHHADH)

230. Beta Oxidation of Long Chain Fatty Acid, EC 4.2.1.74
   (9Z,12Z,15Z,18Z,21Z)-tetracosapentaenoyl-CoA + CoA + H2O + NAD+ + O2 => acetyl-CoA + H+ + H2O2 + NADH + (7Z,10Z,13Z,16Z,19Z)-docosapentaenoyl-CoA  (peroxisome)
   Genes: (ACAA1 and HSD17B4 and ACOX1) or (ACAA1 and ACOX1 and EHHADH)

231. Beta Oxidation of Long Chain Fatty Acid, EC 4.2.1.74
   (6Z,9Z,12Z,15Z,18Z)-tetracosapentaenoyl-CoA + CoA + H2O + NAD+ + O2 => (4Z,7Z,10Z,13Z,16Z)-docosapentaenoyl-CoA + acetyl-CoA + H+ + H2O2 + NADH  (peroxisome)
   Genes: (ACAA1 and HSD17B4 and ACOX1) or (ACAA1 and ACOX1 and EHHADH)

232. Beta Oxidation of Long Chain Fatty Acid, EC 4.2.1.74
   (4Z,7Z,10Z,13Z,16Z)-docosapentaenoyl-CoA + CoA + H2O + NAD+ + O2 => acetyl-CoA + H+ + H2O2 + NADH + (5Z,8Z,11Z,14Z,17Z)-eicosapentaenoyl-CoA  (peroxisome)
   Genes: (ACAA1 and HSD17B4 and ACOX1) or (ACAA1 and ACOX1 and EHHADH)

233. Beta Oxidation of Long Chain Fatty Acid, EC 4.2.1.74
   CoA + H2O + NAD+ + (5Z,8Z,11Z,14Z,17Z)-eicosapentaenoyl-CoA => acetyl-CoA + H+ + NADH + (6Z,9Z,12Z,15Z)-octadecatetraenoyl-CoA  (peroxisome)
   Genes: (ACAA1 and ACOX1 and EHHADH) or (ACAA1 and HSD17B4 and ACOX1)

234. Beta Oxidation of Long Chain Fatty Acid, EC 4.2.1.74
   5 CoA + 5 H2O + 5 NAD+ + O2 + (6Z,9Z,12Z,15Z)-octadecatetraenoyl-CoA => 5 acetyl-CoA + 5 H+ + H2O2 + 5 NADH + octanoyl-CoA  (peroxisome)
   Genes: (ACAA1 and HSD17B4 and ACOX1) or (ACAA1 and ACOX1 and EHHADH)

235. Fatty Acid Beta Oxidation (C18:4->C16:4), Peroxisomal
   CoA + H2O + NAD+ + O2 + (6Z,9Z,12Z,15Z)-octadecatetraenoyl-CoA => acetyl-CoA + H+ + H2O2 + NADH + 4,7,10,13-Hexadecatetraenoyl Coenzyme A  (peroxisome)
   Genes: ACAA1 and HSD17B4 and ACOX1 and EHHADH
   Evidence: PMID 20558530

236. Fatty Acid Beta Oxidation (C16:4->C16:5), Peroxisomal
   O2 + 4,7,10,13-Hexadecatetraenoyl Coenzyme A => H2O2 + 2,4,7,10,13-Hexadecapentaenoyl Coenzyme A  (peroxisome)
   Genes: ACOX1
   Evidence: PMID 18536048, 17458872

237. Fatty Acid Beta Oxidation (C16:5->C16:4), Peroxisomal
   H+ + NADPH + 2,4,7,10,13-Hexadecapentaenoyl Coenzyme A => NADP+ + 3,7,10,13-Hexadecatetraenoyl Coenzyme A  (peroxisome)
   Genes: DECR2
   Evidence: PMID 11514237

238. Isomerization (C16:4), Peroxisomal
   3,7,10,13-Hexadecatetraenoyl Coenzyme A => 2,7,10,13-Hexadecatetraenoyl Coenzyme A  (peroxisome)
   Genes: ECI2 or EHHADH
   Evidence: PMID 2303409, 10419495

239. Fatty Acid Beta Oxidation (C16:4->C14:3), Peroxisomal
   CoA + H2O + NAD+ + 2,7,10,13-Hexadecatetraenoyl Coenzyme A => acetyl-CoA + H+ + NADH + 5,8,11-Tetradecatrienoyl Coenzyme A  (peroxisome)
   Genes: ACAA1 and HSD17B4 and EHHADH
   Evidence: PMID 7876265, 20558530

240. Fatty Acid Beta Oxidation (C14:3->C12:3), Peroxisomal
   CoA + H2O + NAD+ + O2 + 5,8,11-Tetradecatrienoyl Coenzyme A => acetyl-CoA + H+ + H2O2 + NADH + 3,6,9-Dodecatrienoyl Coenzyme A  (peroxisome)
   Genes: ACAA1 and HSD17B4 and ACOX1 and EHHADH
   Evidence: PMID 20558530

241. Isomerization (C12:3), Peroxisomal
   3,6,9-Dodecatrienoyl Coenzyme A => 2,6,9-Dodecatrienoyl Coenzyme A  (peroxisome)
   Genes: ECI2 or EHHADH
   Evidence: PMID 2303409, 10419495

242. Fatty Acid Beta Oxidation (C12:3->C10:2), Peroxisomal
   CoA + H2O + NAD+ + 2,6,9-Dodecatrienoyl Coenzyme A => acetyl-CoA + H+ + NADH + 4,7-Decadienoyl Coenzyme A  (peroxisome)
   Genes: ACAA1 and HSD17B4 and EHHADH
   Evidence: PMID 20558530, 20064629

243. Fatty Acid Beta Oxidation (C10:2->C10:3), Peroxisomal
   O2 + 4,7-Decadienoyl Coenzyme A => H2O2 + 2,4,7-Decatrienoyl Coenzyme A  (peroxisome)
   Genes: ACOX1
   Evidence: PMID 18536048, 17458872

244. Fatty Acid Beta Oxidation (C10:3->C10:2), Peroxisomal
   H+ + NADPH + 2,4,7-Decatrienoyl Coenzyme A => NADP+ + 3,7-Decadienoyl Coenzyme A  (peroxisome)
   Genes: DECR2
   Evidence: PMID 11514237

245. Isomerization (C10:2), Peroxisomal
   3,7-Decadienoyl Coenzyme A => 2,7-Decadienoyl Coenzyme A  (peroxisome)
   Genes: ECI2 or EHHADH
   Evidence: PMID 2303409, 10419495

246. Fatty Acid Beta Oxidation (C10:2->C8:1), Peroxisomal
   CoA + H2O + NAD+ + 2,7-Decadienoyl Coenzyme A => acetyl-CoA + H+ + NADH + 5-Octenoyl Coenzyme A  (peroxisome)
   Genes: ACAA1 and HSD17B4 and EHHADH
   Evidence: PMID 20558530

247. Fatty Acid Beta Oxidation (C8:1->C6:1), Peroxisomal
   CoA + H2O + NAD+ + O2 + 5-Octenoyl Coenzyme A => acetyl-CoA + H+ + H2O2 + NADH + 3-Hexenoyl Coenzyme A  (peroxisome)
   Genes: ACAA1 and HSD17B4 and ACOX1 and EHHADH
   Evidence: PMID 20558530

248. Isomerization (C6:1), Peroxisomal
   3-Hexenoyl Coenzyme A => (2E)-hexenoyl-CoA  (peroxisome)
   Genes: ECI2 or EHHADH
   Evidence: PMID 2303409, 10419495

249. Fatty Acid Beta Oxidation (C6:1->C4:0), Peroxisomal
   (2E)-hexenoyl-CoA + CoA + H2O + NAD+ => acetyl-CoA + butyryl-CoA + H+ + NADH  (peroxisome)
   Genes: ACAA1 and HSD17B4 and EHHADH
   Evidence: PMID 20064629

250. Fatty Acid Beta Oxidation (C22:5->C22:6), Peroxisomal
   (4Z,7Z,10Z,13Z,16Z)-docosapentaenoyl-CoA + O2 => H2O2 + 2,4,7,10,13,16-Docosahexenoyl Coenzyme A  (peroxisome)
   Genes: ACOX1
   Evidence: PMID 18536048, 17458872

251. Fatty Acid Beta Oxidation (C22:6->C22:5), Peroxisomal
   H+ + NADPH + 2,4,7,10,13,16-Docosahexenoyl Coenzyme A => NADP+ + 3,7,10,13,16-Docosapentenoyl Coenzyme A  (peroxisome)
   Genes: DECR2
   Evidence: PMID 11514237

252. Isomerization (C22:5), Peroxisomal
   3,7,10,13,16-Docosapentenoyl Coenzyme A => 2,7,10,13,16-Docosapentenoyl Coenzyme A  (peroxisome)
   Genes: ECI2 or EHHADH
   Evidence: PMID 2303409, 10419495

253. Fatty Acid Beta Oxidation (C22:5->C20:4), Peroxisomal
   CoA + H2O + NAD+ + 2,7,10,13,16-Docosapentenoyl Coenzyme A => acetyl-CoA + H+ + NADH + 5,8,11,14-Eicosatetraenoyl Coenzyme A  (peroxisome)
   Genes: ACAA1 and HSD17B4 and EHHADH
   Evidence: PMID 20064629

254. Fatty Acid Beta Oxidation (C20:4->C20:5), Peroxisomal
   O2 + 5,8,11,14-Eicosatetraenoyl Coenzyme A => H2O2 + 2,5,8,11,14-Eicosapentaenoyl Coenzyme A  (peroxisome)
   Genes: ACOX1
   Evidence: PMID 18536048, 17458872

255. Fatty Acid Beta Oxidation (C20:5->C18:4), Peroxisomal
   CoA + H2O + NAD+ + 2,5,8,11,14-Eicosapentaenoyl Coenzyme A => acetyl-CoA + H+ + NADH + 3,6,9,12-Octadecatetraenoyl Coenzyme A  (peroxisome)
   Genes: ACAA1 and HSD17B4 and EHHADH
   Evidence: PMID 20064629

256. Isomerization (C18:4), Peroxisomal
   3,6,9,12-Octadecatetraenoyl Coenzyme A => 2,6,9,12-Octadecatetraenoyl Coenzyme A  (peroxisome)
   Genes: ECI2 or EHHADH
   Evidence: PMID 2303409, 10419495

257. Fatty Acid Beta Oxidation (C18:4->C16:3), Peroxisomal
   CoA + H2O + NAD+ + 2,6,9,12-Octadecatetraenoyl Coenzyme A => acetyl-CoA + H+ + NADH + 4,7,10-Hexadecatrienoyl Coenzyme A  (peroxisome)
   Genes: ACAA1 and HSD17B4 and EHHADH
   Evidence: PMID 20064629

258. Fatty Acid Beta Oxidation (C16:3->C16:4), Peroxisomal
   O2 + 4,7,10-Hexadecatrienoyl Coenzyme A => H2O2 + 2,4,7,10-Hexadecatetraenoyl Coenzyme A  (peroxisome)
   Genes: ACOX1
   Evidence: PMID 18536048, 17458872

259. Fatty Acid Beta Oxidation (C16:4->C16:3), Peroxisomal
   H+ + NADPH + 2,4,7,10-Hexadecatetraenoyl Coenzyme A => NADP+ + 3,7,10-Hexadecatrienoyl Coenzyme A  (peroxisome)
   Genes: DECR2
   Evidence: PMID 11514237

260. Isomerization (C16:3), Peroxisomal
   3,7,10-Hexadecatrienoyl Coenzyme A => 2,7,10-Hexadecatrienoyl Coenzyme A  (peroxisome)
   Genes: ECI2 or EHHADH
   Evidence: PMID 2303409, 10419495

261. Fatty Acid Beta Oxidation (C16:3->C14:2), Peroxisomal
   CoA + H2O + NAD+ + 2,7,10-Hexadecatrienoyl Coenzyme A => acetyl-CoA + H+ + NADH + 5,8-Tetradecadienoyl Coenzyme A  (peroxisome)
   Genes: ACAA1 and HSD17B4 and EHHADH
   Evidence: PMID 20558530

262. Fatty Acid Beta Oxidation (C14:2->C12:2), Peroxisomal
   CoA + H2O + NAD+ + O2 + 5,8-Tetradecadienoyl Coenzyme A => acetyl-CoA + H+ + H2O2 + NADH + 3,6-Dodecadienoyl Coenzyme A  (peroxisome)
   Genes: ACAA1 and HSD17B4 and ACOX1 and EHHADH
   Evidence: PMID 20558530

263. Isomerization (C12:2), Peroxisomal
   3,6-Dodecadienoyl Coenzyme A => 2,6-Dodecadienoyl Coenzyme A  (peroxisome)
   Genes: ECI2 or EHHADH
   Evidence: PMID 2303409, 10419495

264. Fatty Acid Beta Oxidation (C12:2->C10:1), Peroxisomal
   CoA + H2O + NAD+ + 2,6-Dodecadienoyl Coenzyme A => 4-cis-decenoyl-CoA + acetyl-CoA + H+ + NADH  (peroxisome)
   Genes: ACAA1 and HSD17B4 and EHHADH
   Evidence: PMID 20558530

265. RE1519X, EC 1.3.99.13
   4-cis-decenoyl-CoA + FAD => 2-trans-4-cis-decadienoyl-CoA + FADH2  (peroxisome)
   Genes: ACOX1 or ACOX3
   Evidence: PMID 10407780, 11356167, 8973539

266. Fatty Acid Beta Oxidation (C10:2->C10:1), Peroxisomal
   2-trans-4-cis-decadienoyl-CoA + H+ + NADPH => NADP+ + trans-3-decenoyl-CoA  (peroxisome)
   Genes: DECR2
   Evidence: PMID 11514237

267. Fatty Acid Beta Oxidation (C10:1->C10:2), Peroxisomal
   4-cis-decenoyl-CoA + O2 => 2-trans-4-cis-decadienoyl-CoA + H2O2  (peroxisome)
   Genes: ACOX1
   Evidence: PMID 18536048, 17458872

268. Beta Oxidation of Long Chain Fatty Acid, EC 4.2.1.74
   (6Z,9Z,12Z,15Z,18Z,21Z)-tetracosahexaenoyl-CoA + CoA + H2O + NAD+ + O2 => (4Z,7Z,10Z,13Z,16Z,19Z)-docosahexaenoyl-CoA + acetyl-CoA + H+ + H2O2 + NADH  (peroxisome)
   Genes: (ACAA1 and HSD17B4 and ACOX1) or (ACAA1 and ACOX1 and EHHADH)

269. Beta Oxidation of Long Chain Fatty Acid, EC 4.2.1.74
   (4Z,7Z,10Z,13Z,16Z,19Z)-docosahexaenoyl-CoA + CoA + H2O + NAD+ => acetyl-CoA + H+ + NADH + (5Z,8Z,11Z,14Z,17Z)-eicosapentaenoyl-CoA  (peroxisome)
   Genes: (ACAA1 and HSD17B4 and ACOX1) or (ACAA1 and ACOX1 and EHHADH)

270. Beta Oxidation of Long Chain Fatty Acid, EC 4.2.1.74
   CoA + H2O + hexacosanoyl-CoA + NAD+ + O2 => acetyl-CoA + H+ + H2O2 + NADH + tetracosanoyl-CoA  (peroxisome)
   Genes: (ACAA1 and HSD17B4 and ACOX1) or (ACAA1 and ACOX1 and EHHADH)

271. Beta Oxidation of Long Chain Fatty Acid, EC 4.2.1.74
   2 CoA + 2 H2O + 2 NAD+ + 2 O2 + tetracosanoyl-CoA => 2 acetyl-CoA + eicosanoyl-CoA + 2 H+ + 2 H2O2 + 2 NADH  (peroxisome)
   Genes: (ACAA1 and HSD17B4 and ACOX1) or (ACAA1 and ACOX1 and EHHADH)

272. Beta Oxidation of Long Chain Fatty Acid, EC 4.2.1.74
   CoA + eicosanoyl-CoA + H2O + NAD+ + O2 => acetyl-CoA + H+ + H2O2 + NADH + stearoyl-CoA  (peroxisome)
   Genes: (ACAA1 and HSD17B4 and ACOX1) or (ACAA1 and ACOX1 and EHHADH)

273. Beta Oxidation of Long Chain Fatty Acid, EC 2.3.1.16
   CoA + H2O + NAD+ + O2 + stearoyl-CoA => acetyl-CoA + H+ + H2O2 + NADH + palmitoyl-CoA  (peroxisome)
   Genes: (ACAA1 and HSD17B4 and ACOX1) or (ACAA1 and ACOX1 and EHHADH)

274. Beta Oxidation of Long Chain Fatty Acid, EC 4.2.1.74
   4 CoA + 4 H2O + 4 NAD+ + 4 O2 + palmitoyl-CoA => 4 acetyl-CoA + 4 H+ + 4 H2O2 + 4 NADH + octanoyl-CoA  (peroxisome)
   Genes: (ACAA1 and HSD17B4 and ACOX1) or (ACAA1 and ACOX1 and EHHADH)

275. Palmitoyl Coenzyme A:L-Carnitine O-Palmitoyltransferase, EC 2.3.1.21
   L-carnitine + palmitoyl-CoA <=> CoA + L-palmitoylcarnitine  (peroxisome)
   Genes: CPT1A and LOC110209364
   Evidence: PMID 1735445, 1988962, 2355017, 6361812, 7892212

276. Fatty Acid Beta Oxidation (C16->C14), Peroxisomal
   CoA + H2O + NAD+ + O2 + palmitoyl-CoA => acetyl-CoA + H+ + H2O2 + myristoyl-CoA + NADH  (peroxisome)
   Genes: ACAA1 and HSD17B4 and ACOX1 and EHHADH
   Evidence: PMID 11411544, 7876265

277. Fatty Acid Beta Oxidation (C14->C12), Peroxisomal
   CoA + H2O + myristoyl-CoA + NAD+ + O2 => acetyl-CoA + H+ + H2O2 + lauroyl-CoA + NADH  (peroxisome)
   Genes: ACAA1 and HSD17B4 and ACOX1 and EHHADH
   Evidence: PMID 11411544

278. Fatty Acid Beta Oxidation (C12->C10), Peroxisomal
   CoA + H2O + lauroyl-CoA + NAD+ + O2 => acetyl-CoA + decanoyl-CoA + H+ + H2O2 + NADH  (peroxisome)
   Genes: ACAA1 and HSD17B4 and ACOX1 and EHHADH
   Evidence: PMID 11411544

279. Fatty Acid Beta Oxidation (C10->C8), Peroxisomal
   CoA + decanoyl-CoA + H2O + NAD+ + O2 => acetyl-CoA + H+ + H2O2 + NADH + octanoyl-CoA  (peroxisome)
   Genes: ACAA1 and HSD17B4 and ACOX1 and EHHADH
   Evidence: PMID 11411544

280. Fatty Acid Beta Oxidation (C24->C22), Peroxisomal
   CoA + H2O + NAD+ + O2 + tetracosanoyl-CoA => acetyl-CoA + docosanoyl-CoA + H+ + H2O2 + NADH  (peroxisome)
   Genes: ACAA1 and HSD17B4 and ACOX1 and EHHADH

281. Fatty Acid Beta Oxidation (C22->C20), Peroxisomal
   CoA + docosanoyl-CoA + H2O + NAD+ + O2 => acetyl-CoA + eicosanoyl-CoA + H+ + H2O2 + NADH  (peroxisome)
   Genes: ACAA1 and HSD17B4 and ACOX1 and EHHADH
   Evidence: PMID 11124748

282. Transport into the Mitochondria (Carnitine)
   hexacosanoylcarnitine [cytosol] <=> hexacosanoylcarnitine [mitochondria]
   Genes: SLC25A20

283. Heptadecanoate Transport into the Mitochondria, EC 1.1.1.88
   heptadecanoylcarnitine [cytosol] <=> heptadecanoylcarnitine [mitochondria]
   Genes: SLC25A20
   Evidence: PMID 14598172

284. Lecithin-Cholesterol Acyltransferase, EC 2.3.1.43
   cholesterol + PC-LD pool => cholesterol-ester pool + 2-lysolecithin pool  (extracellular)
   Genes: LCAT
   Evidence: PMID 11435418, 11966470

285. Transport into the Mitochondria (Carnitine)
   tetracosanoylcarnitine [cytosol] <=> tetracosanoylcarnitine [mitochondria]
   Genes: SLC25A20

286. Transport into the Mitochondria (Carnitine), EC 4.4.1.5
   (6Z,9Z)-octadecadienoylcarnitine [cytosol] <=> (6Z,9Z)-octadecadienoylcarnitine [mitochondria]
   Genes: SLC25A20

287. Transport into the Mitochondria (Carnitine)
   linoleic-carnitine [cytosol] <=> linoleic-carnitine [mitochondria]
   Genes: SLC25A20

288. Transport into the Mitochondria (Carnitine)
   gamma-linolenoylcarnitine [cytosol] <=> gamma-linolenoylcarnitine [mitochondria]
   Genes: SLC25A20

289. Malonyl Coenzyme A-Acp Transacylase, Mitochondrial, EC 2.3.1.39
   malonyl-CoA + [ACP] <=> CoA + malonyl-[ACP]  (mitochondria)
   Genes: MCAT
   Evidence: PMID 12882974

290. Transport into the Mitochondria (Carnitine), EC 1.14.13.39
   (15Z)-tetracosenoylcarnitine [cytosol] <=> (15Z)-tetracosenoylcarnitine [mitochondria]
   Genes: SLC25A20

291. Transport into the Cytosol from Peroxisome (Carnitine)
   O-propanoylcarnitine [peroxisome] => O-propanoylcarnitine [cytosol]
   Evidence: PMID 7654220

292. Transport into the Mitochondria from Cytosol (Carnitine)
   O-propanoylcarnitine [cytosol] <=> O-propanoylcarnitine [mitochondria]
   Genes: SLC25A20
   Evidence: PMID 7654220

293. Pentadecanoate Transport into the Mitochondria, EC 4.2.1.17
   pentadecanoylcarnitine [cytosol] <=> pentadecanoylcarnitine [mitochondria]
   Genes: SLC25A20
   Evidence: PMID 14598172

294. Transport into the Mitochondria (Carnitine), EC 2.4.99.7
   (6Z,9Z,12Z,15Z)-octadecatetraenoylcarnitine [cytosol] <=> (6Z,9Z,12Z,15Z)-octadecatetraenoylcarnitine [mitochondria]
   Genes: SLC25A20

295. Transport into the Mitochondria (Carnitine)
   (9Z,12Z,15Z,18Z,21Z)-tetracosapentaenoylcarnitine [cytosol] <=> (9Z,12Z,15Z,18Z,21Z)-tetracosapentaenoylcarnitine [mitochondria]
   Genes: SLC25A20

296. Transport into the Mitochondria (Carnitine), EC 3.6.1.15
   (6Z,9Z,12Z,15Z,18Z)-tetracosapentaenoylcarnitine [cytosol] <=> (6Z,9Z,12Z,15Z,18Z)-tetracosapentaenoylcarnitine [mitochondria]
   Genes: SLC25A20

297. Transport into the Mitochondria (Carnitine)
   (9Z,12Z,15Z,18Z)-tetracosatetraenoylcarnitine [cytosol] <=> (9Z,12Z,15Z,18Z)-tetracosatetraenoylcarnitine [mitochondria]
   Genes: SLC25A20

298. Transport into the Mitochondria (Carnitine), EC 1.11.1.7
   (5Z,8Z,11Z,14Z,17Z)-eicosapentaenoylcarnitine [cytosol] <=> (5Z,8Z,11Z,14Z,17Z)-eicosapentaenoylcarnitine [mitochondria]
   Genes: SLC25A20

299. Transport into the Mitochondria (Carnitine), EC 2.7.1.28
   tetradecenoylcarnitine(5) [cytosol] <=> tetradecenoylcarnitine(5) [mitochondria]
   Genes: SLC25A20

300. Long-Chain-Fatty-Acid---Coa Ligase, EC 6.2.1.3
   ATP + CoA + palmitolate => AMP + PPi + (2E)-hexadecenoyl-CoA  (endoplasmic reticulum)
   Genes: SLC27A2 or ACSL4 or LOC110197435 or ACSL3 or LOC110197491 or ACSL1 or ACSL5
   Evidence: PMID 8584017

301. Long-Chain-Fatty-Acid---Coa Ligase, EC 6.2.1.3
   ATP + CoA + 8 H+ + stearidonic acid => AMP + PPi + stearoyl-CoA  (endoplasmic reticulum)
   Genes: SLC27A2 or ACSL4 or LOC110197435 or ACSL3 or LOC110197491 or ACSL1 or ACSL5
   Evidence: PMID 8584017

302. Long-Chain-Fatty-Acid---Coa Ligase, EC 6.2.1.3
   ATP + CoA + linolenate => AMP + gamma-linolenoyl-CoA + PPi  (endoplasmic reticulum)
   Genes: SLC27A2 or ACSL4 or LOC110197435 or ACSL3 or LOC110197491 or ACSL1 or ACSL5
   Evidence: PMID 8584017

303. RE3103R, EC 3.3.2.9
   gamma-linolenoyl-CoA + H+ + malonyl-CoA => CO2 + CoA + 3-oxo-dihomo-gamma-linolenoyl-CoA  (endoplasmic reticulum)
   Genes: ELOVL5 or ELOVL1 or LOC110204038 or LOC110203716 or ENSPCIG00000031898 or LOC110197846 or LOC110204371 or ENSPCIG00000033622 or ENSPCIG00000033630 or ELOVL2 or ENSPCIG00000037110
   Evidence: PMID 10970790

304. Long-Chain-Acyl Coenzyme A Dehydrogenase, EC 2.3.1.86
   3-oxooleoyl-CoA + CoA => acetyl-CoA + palmitoleoyl-CoA  (mitochondria)
   Genes: (HADHB and ACAA2) or (ACAA1 and HADHB)

305. 3-Hydroxyacyl Coenzyme A Dehydrogenase, EC 1.1.1.35
   NAD+ + (3S)-3-hydroxylinoleoyl-CoA <=> H+ + NADH + 3-oxolinoleoyl-CoA  (cytosol)
   Evidence: PMID 7846063

306. Long-Chain-Fatty-Acid- Coenzyme A Ligase, EC 6.2.1.3
   ATP + CoA + linoleate <=> AMP + linoleoyl-CoA + PPi  (mitochondria)
   Genes: ACSL4 or ACSL3 or ACSL1 or ACSL5
   Evidence: PMID 10479480, 10675551, 11707336, 9784915

307. Beta Oxidation of Fatty Acid, EC 4.2.1.74
   5 CoA + 3 FAD + 5 H2O + linoleoyl-CoA + 5 NAD+ => 5 acetyl-CoA + 3 FADH2 + 5 H+ + 5 NADH + octanoyl-CoA  (mitochondria)
   Genes: ACADM or ACADS or ENSPCIG00000033713

308. Fatty Acid Beta Oxidation (C18:2->C16:2), Mitochondrial
   CoA + FAD + H2O + linoleoyl-CoA + NAD+ => acetyl-CoA + FADH2 + H+ + NADH + 7,10-Hexadecadienoyl Coenzyme A  (mitochondria)
   Genes: ACADVL and HADHB and HADHA

309. Fatty Acid Beta Oxidation (C16:2->C14:2), Mitochondrial
   CoA + FAD + H2O + NAD+ + 7,10-Hexadecadienoyl Coenzyme A => acetyl-CoA + FADH2 + H+ + NADH + 5,8-Tetradecadienoyl Coenzyme A  (mitochondria)
   Genes: ACADVL and HADHB and HADHA
   Evidence: PMID 20195903, 20490924

310. Fatty Acid Beta Oxidation (C18:2->C18:2Oh), Mitochondrial
   FAD + H2O + linoleoyl-CoA => FADH2 + 3-Hydroxyoctadecadienoyl Coenzyme A  (mitochondria)
   Genes: ACADVL and HADHA
   Evidence: PMID 9510849

311. Transport of 3-Hydroxyoctadecadienoyl Coenzyme A from Mitochondria into Cytosol
   3-Hydroxyoctadecadienoyl Coenzyme A [mitochondria] <=> 3-Hydroxyoctadecadienoyl Coenzyme A [cytosol]
   Genes: DBI
   Evidence: PMID 20511713, 11859412, 16908521, 8001684

312. Long-Chain-Fatty-Acid- Coenzyme A Ligase, EC 6.2.1.3
   ATP + CoA + linoleate <=> AMP + linoleoyl-CoA + PPi  (peroxisome)
   Genes: SLC27A2 or ACSL4 or ACSL3 or ACSL1 or ACSL5
   Evidence: PMID 10479480, 10675551, 11707336, 9784915

313. Palmitoyl Coenzyme A:L-Carnitine O-Palmitoyltransferase, EC 2.3.1.21
   L-carnitine + linoleoyl-CoA => CoA + linoleic-carnitine  (peroxisome)
   Genes: CPT1A and LOC110209364
   Evidence: PMID 1735445, 1988962, 2355017, 6361812, 7892212

314. RE1516X, EC 1.3.99.13
   FAD + linoleoyl-CoA <=> FADH2 + trans,cis,cis-2,9,12-octadecatrienoyl-CoA  (peroxisome)
   Genes: ACOX1 or ACOX3
   Evidence: PMID 10407780, 11356167, 8973539

315. RE1517X, EC 1.3.99.13
   cis,cis-palmito-7,10-dienoyl-CoA + FAD <=> FADH2 + trans,cis,cis-2,7,10-hexadecatrienoyl-CoA  (peroxisome)
   Genes: ACOX1 or ACOX3
   Evidence: PMID 10407780, 11356167, 8973539

316. RE1518X, EC 1.3.99.13
   cis,cis-myristo-5,8-dienoyl-CoA + FAD <=> FADH2 + trans-2-cis,cis-5,8-tetradecatrienoyl-CoA  (peroxisome)
   Genes: ACOX1 or ACOX3
   Evidence: PMID 10407780, 11356167, 8973539

317. 3-Hydroxyacyl Coenzyme A Dehydrogenase, EC 1.1.1.35
   NAD+ + (3S)-3-hydroxy-cis,cis-palmito-7,10-dienoyl-CoA <=> H+ + NADH + 3-oxo-cis,cis-7,10-hexadecadienoyl-CoA  (cytosol)
   Evidence: PMID 10407780, 7775433

318. 3-Hydroxyacyl Coenzyme A Dehydrogenase, EC 1.1.1.35
   NAD+ + 3(S)-hydroxy-(5Z,8Z)-tetradecadienoyl-CoA <=> H+ + NADH + 3-oxo-cis,cis-5,8-tetradecadienoyl-CoA  (cytosol)
   Evidence: PMID 11451959

319. 3-Hydroxyacyl Coenzyme A Dehydrogenase, EC 1.1.1.35
   NAD+ + (3S)-3-hydroxydodec-cis-6-enoyl-CoA <=> H+ + NADH + 3-oxolaur-6-cis-enoyl-CoA  (cytosol)
   Evidence: PMID 11451959

320. 3-Hydroxyacyl Coenzyme A Dehydrogenase, EC 1.1.1.35
   NAD+ + (S)-3-hydroxypalmitoleoyl-CoA <=> H+ + NADH + 3-oxopalmitoleoyl-CoA  (cytosol)
   Evidence: PMID 11427448, 7923814, 8319713, 9920399

321. 3-Hydroxyacyl Coenzyme A Dehydrogenase, EC 1.1.1.35
   NAD+ + cis-(3S)-hydroxytetradec-7-enoyl-CoA <=> H+ + NADH + 3-oxomyrist-7-enoyl-CoA  (cytosol)
   Evidence: PMID 11427448, 7923814, 8319713, 9920399

322. 3-Hydroxyacyl Coenzyme A Dehydrogenase, EC 1.1.1.35
   NAD+ + 3(S)-3-Hydroxydodecen-(5Z)-Oyl Coenzyme A <=> H+ + NADH + 3-Oxolaur-Cis-5-Enoyl Coenzyme A  (cytosol)
   Evidence: PMID 11427448

323. Long-Chain-Fatty-Acid- Coenzyme A Ligase, EC 6.2.1.3
   ATP + CoA + palmitolate => AMP + palmitoleoyl-CoA + PPi  (mitochondria)
   Genes: ACSL4 or ACSL3 or ACSL1 or ACSL5
   Evidence: PMID 10479480, 9784915

324. Long-Chain-Fatty-Acid- Coenzyme A Ligase, EC 6.2.1.3
   ATP + CoA + palmitolate => AMP + palmitoleoyl-CoA + PPi  (peroxisome)
   Genes: SLC27A2 or ACSL4 or ACSL3 or ACSL1 or ACSL5
   Evidence: PMID 10479480, 9784915

325. RE2913X, EC 1.3.99.3
   FAD + palmitoleoyl-CoA <=> FADH2 + trans,cis-hexadeca-2,9-dienoyl-CoA  (peroxisome)
   Genes: ACOX1 or ACOX3
   Evidence: PMID 1047780, 11135616, 8973539

326. RE2914X, EC 1.3.99.3
   (7Z)-tetradecenoyl-CoA + FAD <=> FADH2 + trans,cis-myristo-2,7-dienoyl-CoA  (peroxisome)
   Genes: ACOX1 or ACOX3
   Evidence: PMID 1047780, 11135616, 8973539

327. RE2915M, EC 1.3.99.3
   FADH2 + Trans,Cis-Dodeca-2,5-Dienoyl Coenzyme A <=> (5Z)-dodecenoyl-CoA + FAD  (mitochondria)
   Genes: ACADM or ACADL or ACOX1 or ENSPCIG00000025841 or ENSPCIG00000033713
   Evidence: PMID 1047780, 11135616, 8973539

328. RE2915X, EC 1.3.99.3
   FADH2 + Trans,Cis-Dodeca-2,5-Dienoyl Coenzyme A <=> (5Z)-dodecenoyl-CoA + FAD  (peroxisome)
   Genes: ACOX1 or ACOX3
   Evidence: PMID 1047780, 11135616, 8973539

329. Enoyl Coenzyme A Hydratase, EC 4.2.1.17
   H2O + Trans,Cis-Dodeca-2,5-Dienoyl Coenzyme A <=> 3(S)-3-Hydroxydodecen-(5Z)-Oyl Coenzyme A  (mitochondria)
   Genes: ECHS1 or HADHB or HADHA or EHHADH
   Evidence: PMID 10407780, 7923814, 9568246, 9920399

330. 3-Hydroxyacyl Coenzyme A Dehydrogenase, EC 1.1.1.35
   NAD+ + 3(S)-3-Hydroxydodecen-(5Z)-Oyl Coenzyme A <=> H+ + NADH + 3-Oxolaur-Cis-5-Enoyl Coenzyme A  (mitochondria)
   Genes: HSD17B10 or HSD17B4 or HADHB or HADHA or HADH or EHHADH
   Evidence: PMID 11427448

331. Enoyl Coenzyme A Hydratase, EC 4.2.1.17
   H2O + Trans,Cis-Dodeca-2,5-Dienoyl Coenzyme A <=> 3(S)-3-Hydroxydodecen-(5Z)-Oyl Coenzyme A  (peroxisome)
   Genes: EHHADH
   Evidence: PMID 10407780, 7923814, 9568246, 9920399

332. 3-Hydroxyacyl Coenzyme A Dehydrogenase, EC 1.1.1.35
   NAD+ + 3(S)-3-Hydroxydodecen-(5Z)-Oyl Coenzyme A <=> H+ + NADH + 3-Oxolaur-Cis-5-Enoyl Coenzyme A  (peroxisome)
   Genes: HSD17B4 or EHHADH
   Evidence: PMID 11427448

333. Acyl Coenzyme A Oxidase, EC 1.3.3.6
   cis,cis-myristo-5,8-dienoyl-CoA + O2 => H2O2 + trans-2-cis,cis-5,8-tetradecatrienoyl-CoA  (mitochondria)
   Genes: ACOX1
   Evidence: PMID 10407780, 7775433

334. Dodecenoyl Coenzyme A Isomerase, EC 5.3.3.8
   trans-2-cis,cis-5,8-tetradecatrienoyl-CoA <=> (3E,5Z,8Z)-Tetradecatrienoyl Coenzyme A  (mitochondria)
   Genes: ECI2 or ECI1 or EHHADH
   Evidence: PMID 10407780, 7775433

335. RE3000M, EC 2.3.1.16
   (3E,5Z,8Z)-Tetradecatrienoyl Coenzyme A <=> Trans-2-Cis,Cis-4,8-Tetradecatrienoyl Coenzyme A  (mitochondria)
   Genes: ECH1
   Evidence: PMID 10407780, 7775433

336. 2,4-Dienoyl Coenzyme A Reductase (NADPH), EC 1.3.1.34
   H+ + NADPH + Trans-2-Cis,Cis-4,8-Tetradecatrienoyl Coenzyme A <=> NADP+ + Trans-3-Cis-8-Tetradecadienoyl Coenzyme A  (mitochondria)
   Genes: DECR1
   Evidence: PMID 10407780, 7775433

337. Dodecenoyl Coenzyme A Isomerase, EC 5.3.3.8
   Trans-2-Cis-8-Tetradecadienoyl Coenzyme A <=> Trans-3-Cis-8-Tetradecadienoyl Coenzyme A  (mitochondria)
   Genes: ECI2 or ECI1 or EHHADH
   Evidence: PMID 10407780, 7775433

338. Enoyl Coenzyme A Hydratase, EC 4.2.1.17
   H2O + Trans-2-Cis-8-Tetradecadienoyl Coenzyme A <=> (3S)-3-Hydroxy-Cis-8-Tetradecenoyl Coenzyme A  (mitochondria)
   Genes: ECHS1 or HADHB or HADHA or EHHADH
   Evidence: PMID 10407780, 7775433

339. 3-Hydroxyacyl Coenzyme A Dehydrogenase, EC 1.1.1.35
   NAD+ + (3S)-3-Hydroxy-Cis-8-Tetradecenoyl Coenzyme A <=> H+ + NADH + 3-Oxo-Cis-8-Tetradecenoyl Coenzyme A  (mitochondria)
   Genes: HSD17B10 or HSD17B4 or HADH or EHHADH
   Evidence: PMID 10407780, 7775433

340. Phytanate- Coenzyme A Ligase, EC 6.2.1.24
   ATP + CoA + phytanic acid <=> AMP + PPi + 3(S)-Phytanoyl Coenzyme A  (cytosol)
   Evidence: PMID 11356164

341. Phytanate- Coenzyme A Ligase, EC 6.2.1.24
   ATP + CoA + phytanic acid <=> AMP + PPi + 3(S)-Phytanoyl Coenzyme A  (peroxisome)
   Genes: SLC27A2
   Evidence: PMID 11356164

342. Phytanoyl Coenzyme A Dioxygenase, EC 1.14.11.18
   AKG + O2 + 3(S)-Phytanoyl Coenzyme A => CO2 + succinate + 3(S)-2-Hydroxyphytanoyl Coenzyme A  (peroxisome)
   Genes: PHYH
   Evidence: PMID 8954107

343. RE3072X, EC 1.2.1.3
   3(S)-2-Hydroxyphytanoyl Coenzyme A <=> 2(S)-pristanal + formyl-CoA  (peroxisome)
   Genes: HACL1
   Evidence: PMID 10468558

344. Long-Chain-Aldehyde Dehydrogenase, EC 1.2.1.48
   2(S)-pristanal + H2O + NAD+ <=> 2 H+ + NADH + pristanic acid  (peroxisome)
   Evidence: PMID 11356164, 9662422

345. Long-Chain-Fatty-Acid- Coenzyme A Ligase, EC 6.2.1.3
   ATP + CoA + pristanic acid <=> (2S)-pristanoyl-CoA + AMP + PPi  (peroxisome)
   Genes: SLC27A2 or ACSL4 or ACSL3 or ACSL1 or ACSL5
   Evidence: PMID 11060359, 11356164

346. Fatty Acid Activation (C15), Peroxisomal
   ATP + CoA + pristanic acid => AMP + PPi + Pristanoyl Coenzyme A  (peroxisome)
   Genes: SLC27A2
   Evidence: PMID 11591435, 10198260

347. Peroxisomal Lumped Long Chain Fatty Acid Oxidation, EC 3.1.4.17
   3 CoA + 3 H2O + 3 NAD+ + 2 O2 + Pristanoyl Coenzyme A => acetyl-CoA + 5 H+ + 2 H2O2 + 3 NADH + 2 propanoyl-CoA + 4,8-Dimethylnonanoyl Coenzyme A  (peroxisome)
   Genes: ACAA1 and HSD17B4 and ACOX3 and EHHADH
   Evidence: PMID 11591435, 12814641, 15599942, 1679347, 7487879, 8188243

348. Carnitine Dimethyl Nonanoyl Transferase, Revsible, Peroxisomal, EC 2.3.1.7
   L-carnitine + 4,8-Dimethylnonanoyl Coenzyme A <=> CoA + 4,8-dimethylnonanoylcarnitine  (peroxisome)
   Genes: CROT or CRAT
   Evidence: PMID 15464416, 7829107

349. Peroxisomal Acyl Coenzyme A Thioesterase
   H2O + Pristanoyl Coenzyme A => CoA + H+ + pristanic acid  (peroxisome)
   Genes: LOC110208356
   Evidence: PMID 10944470

350. Fatty Acid Beta Oxidation (C15Br->C13Br), Peroxisomal
   CoA + H2O + NAD+ + O2 + Pristanoyl Coenzyme A => 4,8,12-trimethyltridecanoyl-CoA + H+ + H2O2 + NADH + propanoyl-CoA  (peroxisome)
   Genes: ACAA1 and HSD17B4 and ACOX3 and EHHADH
   Evidence: PMID 11591435

351. Fatty Acid Beta Oxidation (C13Br->C11Br), Peroxisomal
   4,8,12-trimethyltridecanoyl-CoA + CoA + H2O + NAD+ + O2 => acetyl-CoA + H+ + H2O2 + NADH + 2,6,10-Trimethyl Undecanoyl Coenzyme A  (peroxisome)
   Genes: ACAA1 and HSD17B4 and ACOX3 and EHHADH
   Evidence: PMID 11591435

352. Fatty Acid Beta Oxidation (C11Br->C9Br), Peroxisomal
   CoA + H2O + NAD+ + O2 + 2,6,10-Trimethyl Undecanoyl Coenzyme A => H+ + H2O2 + NADH + propanoyl-CoA + 4,8-Dimethylnonanoyl Coenzyme A  (peroxisome)
   Genes: ACAA1 and HSD17B4 and ACOX3 and EHHADH
   Evidence: PMID 11591435

353. RE3104, EC 3.3.2.9
   H+ + NADPH + trans-2-cis,cis,cis-8,11,14-eicosatetraenoyl-CoA <=> dihomo-gamma-linolenoyl-CoA + NADP+  (endoplasmic reticulum)
   Genes: ELOVL1
   Evidence: PMID 10970790

Subsystem: Fatty acid oxidation